Pyrimidine biosynthesis in cyanobacterium endosymbiont of Rhopalodia gibberula

Genome GCF_003574135.1 (Cyanobacteriota); 9 of 10 orthologous groups present.

- PyrB, Asparta (COG0540; Hte carbamoyltransferase, catalytic subunit): RGRSB_RS02785 (WP_119259746.1, 327 aa)
- AllB, Dihydroorotase (COG0044; EC 3.5.2.3): RGRSB_RS01720 (WP_119259566.1, 428 aa), RGRSB_RS03710 (WP_119259892.1, 436 aa)
  (S)-dihydroorotate + H2O = N-carbamoyl-L-aspartate + H(+)
- PyrD, Dihydroorotate dehydrogenase (COG0167; EC 1.3.5.2): RGRSB_RS09565 (WP_119260847.1, 382 aa)
  (S)-dihydroorotate + a quinone = orotate + a quinol
- PyrE, Orotate phosphoribosyltransferase (COG0461; EC 2.4.2.10): RGRSB_RS07395 (WP_119260489.1, 201 aa)
  orotidine 5'-phosphate + diphosphate = orotate + 5-phospho-alpha-D-ribose 1-diphosphate
- PyrF, Orotidine-5'-phosphate decarboxylase (COG0284; EC 4.1.1.23): RGRSB_RS07925 (WP_119260579.1, 233 aa)
  orotidine 5'-phosphate + H(+) = UMP + CO2
- Adk, Adenylate kinase (COG0563; EC 2.7.4.3): RGRSB_RS02370 (WP_119259676.1, 187 aa)
  AMP + ATP = 2 ADP
- PyrH, Uridylate kinase (COG0528; EC 2.7.4.22): RGRSB_RS02465 (WP_119259689.1, 240 aa)
  UMP + ATP = UDP + ADP
- Ndk, Nucleoside diphosphate kinase (COG0105; EC 2.7.4.6): RGRSB_RS07060 (WP_119261001.1, 149 aa)
  (1) a ribonucleoside 5'-diphosphate + ATP = a ribonucleoside 5'-triphosphate + ADP. (2) a 2'-deoxyribonucleoside 5'-diphosphate + ATP = a 2'-deoxyribonucleoside 5'-triphosphate + ADP
- PyrG, CTP synthase (UTP-ammonia lyase) (COG0504; EC 6.3.4.2): RGRSB_RS05900 (WP_119260248.1, 549 aa)
  UTP + L-glutamine + ATP + H2O = CTP + L-glutamate + ADP + phosphate + 2 H(+)
Not found in this genome: PyrC (COG0418)
